Pathway: DNA replication - Agrobacterium vaccinii
KEGG pathway avq03030
Organism: Agrobacterium vaccinii (Prokaryotes > Bacteria > Alphaproteobacteria > Agrobacterium)
The steps and any description are KEGG's general ones. This genome's genes are matched to them by orthology.
Class: Genetic Information Processing > Replication and repair

Genes
* HRR99_09880: 3'-5' exonuclease [K02342; EC 2.7.7.7]
* dnaQ (HRR99_14475): DNA polymerase III subunit epsilon [K02342; EC 2.7.7.7]
* HRR99_22455: 3'-5' exonuclease [K02342; EC 2.7.7.7]
* dnaE (HRR99_06190): DNA polymerase III subunit alpha [K02337; EC 2.7.7.7]
* HRR99_15075: DNA polymerase III subunit gamma/tau [K02343; EC 2.7.7.7]
* HRR99_06950: DNA polymerase III subunit delta' [K02341; EC 2.7.7.7]
* HRR99_13915: DNA polymerase III subunit delta [K02340; EC 2.7.7.7]
* HRR99_04980: DNA polymerase III subunit chi [K02339; EC 2.7.7.7]
* HRR99_00900: DNA polymerase III subunit beta [K02338; EC 2.7.7.7]
* HRR99_03185: helicase DnaB [K02314; EC 5.6.2.3]
* HRR99_04840: replicative DNA helicase [K02314; EC 5.6.2.3]
* HRR99_10315: DNA primase [K02316; EC 2.7.7.101]
* HRR99_06865: single-stranded DNA-binding protein [K03111]
* rnhA (HRR99_02820): ribonuclease HI [K03469; EC 3.1.26.4]
* HRR99_15145: ribonuclease HI [K03469; EC 3.1.26.4]
* HRR99_02450: ribonuclease HII [K03470; EC 3.1.26.4]
* polA (HRR99_15015): DNA polymerase I [K02335; EC 2.7.7.7]
* ligA (HRR99_09890): NAD-dependent DNA ligase LigA [K01972; EC 6.5.1.2]
